L-isoleucine biosynthesis in Ostreibacterium oceani

Class: Amino-acid biosynthesis. Proteins placed by automatic annotation (unreviewed entries).

Sub-pathway: 2-oxobutanoate from L-threonine
Step 1 of 1: threonine ammonia-lyase (EC 4.3.1.19). Genes: ilvA (GCU85_08835, A0A6N7EZN6)
  L-threonine = 2-oxobutanoate + NH4(+) [RHEA:22108]

Sub-pathway: L-isoleucine from 2-oxobutanoate
Step 1 of 4: acetolactate synthase (EC 2.2.1.6). Genes: ilvN (GCU85_01885, A0A6N7EV47), ilvB (GCU85_01890, A0A6N7F0V8)
  2 pyruvate + H(+) = (2S)-2-acetolactate + CO2 [RHEA:25249]
Step 2 of 4: ketol-acid reductoisomerase (NADP(+)) (EC 1.1.1.86); ketol-acid reductoisomerase [NAD(P)(+)] (EC 1.1.1.383). Genes: ilvC (GCU85_01880, A0A6N7ERI5)
  (2R)-2,3-dihydroxy-3-methylbutanoate + NADP(+) = (2S)-2-acetolactate + NADPH + H(+) [RHEA:22068]
  (2R,3R)-2,3-dihydroxy-3-methylpentanoate + NADP(+) = (S)-2-ethyl-2-hydroxy-3-oxobutanoate + NADPH + H(+) [RHEA:13493]
Step 3 of 4: dihydroxy-acid dehydratase (EC 4.2.1.9). Genes: ilvD (GCU85_08850, A0A6N7EWA7)
  (2R,3R)-2,3-dihydroxy-3-methylpentanoate = (S)-3-methyl-2-oxopentanoate + H2O [RHEA:27694]
  (2R)-2,3-dihydroxy-3-methylbutanoate = 3-methyl-2-oxobutanoate + H2O [RHEA:24809]
